MapMan bin: Protein modification > N-linked glycosylation > dolichol-phosphate-linked oligosaccharide precursor assembly > ALG6 alpha-1,3-glucosyltransferase
Species: Galdieria sulphuraria
Database: MapMan bin assignment (Mercator4 X4, Ensembl Plants 39)
Identifier: 18.1.4.9
Parent bin: Protein modification > N-linked glycosylation > dolichol-phosphate-linked oligosaccharide precursor assembly

Genes assigned to this bin (1):
- Gasu_29940 (alpha-1,3-glucosyltransferase)
